Pathway: Arginine biosynthesis - Chryseobacterium balustinum
KEGG pathway cbp00220
Organism: Chryseobacterium balustinum (Prokaryotes > Bacteria > Bacteroidota > Chryseobacterium)
The steps and any description are KEGG's general ones. This genome's genes are matched to them by orthology.
Only part of this genome's gene assignments is listed here.
Class: Metabolism > Amino acid metabolism

[Arginine biosynthesis, glutamate => acetylcitrulline => arginine (module M00845, partly present)]
1. L-Glutamate => N-Acetyl-L-glutamate. Reaction R00259.
2. N-Acetyl-L-glutamate => N-Acetyl-L-glutamate 5-phosphate. ATP + N-Acetyl-L-glutamate <=> ADP + N-Acetyl-L-glutamate 5-phosphate (R02649, EC 2.7.2.8). Catalysed by acetylglutamate kinase: argB (EB354_09695).
3. N-Acetyl-L-glutamate 5-phosphate => N-Acetyl-L-glutamate 5-semialdehyde. N-Acetyl-L-glutamate 5-semialdehyde + Orthophosphate + NADP+ <=> N-Acetyl-L-glutamate 5-phosphate + NADPH + H+ (R03443, EC 1.2.1.38). Catalysed by N-acetyl-gamma-glutamyl-phosphate reductase: EB354_09710.
4. N-Acetyl-L-glutamate 5-semialdehyde => N-Acetylornithine. N-Acetylornithine + 2-Oxoglutarate <=> N-Acetyl-L-glutamate 5-semialdehyde + L-Glutamate (R02283, EC 2.6.1.11). Catalysed by acetylornithine/N-succinyldiaminopimelate aminotransferase: EB354_01400, EB354_09705.
5. N-Acetylornithine + Carbamoyl phosphate => N-Acetyl-L-citrulline. Reaction R07245.
6. N-Acetyl-L-citrulline => L-Citrulline. N-Acetyl-L-citrulline + H2O <=> Acetate + L-Citrulline (R09107, EC 3.5.1.16). Catalysed by acetylornithine deacetylase: EB354_09690.
7. L-Citrulline + L-Aspartate => N-(L-Arginino)succinate. ATP + L-Citrulline + L-Aspartate <=> AMP + Diphosphate + N-(L-Arginino)succinate (R01954, EC 6.3.4.5). Catalysed by argininosuccinate synthase: argG (EB354_09715).
8. N-(L-Arginino)succinate => L-Arginine + Fumarate. N-(L-Arginino)succinate <=> Fumarate + L-Arginine (R01086, EC 4.3.2.1). Catalysed by argininosuccinate lyase: argH (EB354_09685).

[Ornithine-ammonia cycle (module M00978, partly present)]
1. Ammonia => L-Glutamine. ATP + L-Glutamate + Ammonia <=> ADP + Orthophosphate + L-Glutamine (R00253, EC 6.3.1.2). Catalysed by glutamine synthetase: EB354_19245.
2. L-Glutamine => Carbamoyl phosphate. 2 ATP + L-Glutamine + HCO3- + H2O <=> 2 ADP + Orthophosphate + L-Glutamate + Carbamoyl phosphate (R00575, EC 6.3.5.5). Catalysed by carbamoyl-phosphate synthase large subunit: EB354_09665; carbamoyl-phosphate synthase small subunit: EB354_09670.
3. Carbamoyl phosphate => L-Citrulline. Reaction R01398.
4. L-Citrulline => N-(L-Arginino)succinate. Reaction R01954 (argG), as in step 7 of module M00845.
5. N-(L-Arginino)succinate => L-Arginine. Reaction R01086 (argH), as in step 8 of module M00845.
6. L-Arginine => CO2 + Ammonia. Reaction R13308.

[Further reactions]
  N-Acetylornithine => L-Ornithine. N-Acetylornithine + H2O <=> Acetate + L-Ornithine (R00669, EC 3.5.1.16). Catalysed by acetylornithine deacetylase: EB354_09690.
  L-Glutamate <=> Ammonia. L-Glutamate + NADP+ + H2O <=> 2-Oxoglutarate + Ammonia + NADPH + H+ (R00248, EC 1.4.1.4). Catalysed by glutamate dehydrogenase (NADP+): EB354_19515.
  L-Glutamine => Ammonia. L-Glutamine + H2O <=> L-Glutamate + Ammonia (R00256, EC 6.3.5.5). Catalysed by carbamoyl-phosphate synthase large subunit: EB354_09665; carbamoyl-phosphate synthase small subunit: EB354_09670.
  Urea => Ammonia + HCO3-. Urea + 2 H2O <=> HCO3- + 2 Ammonia (R13420, EC 3.5.1.5). Catalysed by urease subunit alpha: ureC (EB354_13150); urease subunit beta: ureB (EB354_13145); urease subunit gamma: ureA (EB354_13140).
  2-Oxoglutarate => L-Glutamate. L-Aspartate + 2-Oxoglutarate <=> Oxaloacetate + L-Glutamate (R00355, EC 2.6.1.1). Catalysed by aspartate aminotransferase: EB354_01125, EB354_07415, EB354_08500.
